Organism: Muricoccus nepalensis. Proteins placed by automatic annotation (unreviewed entries).

Sub-pathway: 3,4-dihydroxybenzoate from 3-dehydroquinate
Step 2 of 2: 3-dehydroshikimate dehydratase (EC 4.2.1.118). Genes: EAH89_00130 (A0A502GHF4)
  3-dehydroshikimate = 3,4-dihydroxybenzoate + H2O [RHEA:24848]

Pathway: 3,4-dihydroxybenzoate biosynthesis (aromatic compound metabolism) in Muricoccus nepalensis.
